NAD(+) biosynthesis in Sulfurisphaera tokodaii str. 7

Class: Cofactor biosynthesis. Proteins placed by automatic annotation (unreviewed entries).

Sub-pathway: NAD(+) from nicotinamide D-ribonucleotide
Step 1 of 1: nicotinamide-nucleotide adenylyltransferase (EC 2.7.7.1). Genes: ST0302 (STK_03020, Q975X6)
  beta-nicotinamide D-ribonucleotide + ATP + H(+) = diphosphate + NAD(+) [RHEA:21360]

Sub-pathway: nicotinate D-ribonucleotide from nicotinate
Step 1 of 1: nicotinate phosphoribosyltransferase (EC 6.3.4.21). Genes: ST1376 (STK_13760, Q971H8)
  5-phospho-alpha-D-ribose 1-diphosphate + nicotinate + ATP + H2O = nicotinate beta-D-ribonucleotide + ADP + phosphate + diphosphate [RHEA:36163]

Sub-pathway: nicotinate D-ribonucleotide from quinolinate
Step 1 of 1: nicotinate-nucleotide diphosphorylase (carboxylating) (EC 2.4.2.19). Genes: nadC (STK_11980, F9VNX0)
  nicotinate beta-D-ribonucleotide + CO2 + diphosphate = quinolinate + 5-phospho-alpha-D-ribose 1-diphosphate + 2 H(+) [RHEA:12733]
